Organism: Petunia axillaris
Source: MapMan bin assignment (PLAZA 5.0)

Genes assigned to this bin (1):
- Peaxi162Scf00681g00013

MapMan bin: RNA processing > organelle machinery > RNA modification > C-to-U RNA editing > PPR-type RNA editing factor activities > RNA editing factor (MEF37)
Identifier: 16.11.3.3.4.21
Parent bin: RNA processing > organelle machinery > RNA modification > C-to-U RNA editing > PPR-type RNA editing factor activities
